Efferocytosis - Lysobacter gummosus
KEGG pathway lgu04148
Organism: Lysobacter gummosus (Prokaryotes > Bacteria > other Gammaproteobacteria > Lysobacter)
Genes are placed on KEGG's reference pathway by orthology. The organism may not use every step.
Class: Cellular Processes > Transport and catabolism

## Genes
- rocF (LG3211_3205): arginase [K01476; EC 3.5.3.1]
- rocF (LG3211_4264): arginase [K01476; EC 3.5.3.1]
- LG3211_4560: arginase family protein [K01476; EC 3.5.3.1]
- petA (LG3211_3608): ubiquinol-cytochrome c reductase, iron-sulfur subunit [K00411; EC 7.1.1.8]
